One subsystem of Path2Models BMID000000141114, a genome-scale metabolic model of Cyanothece sp. (strain PCC 7424): 24 reactions and 23 genes.
The model assigns no subsystems; reactions are grouped by the KEGG pathway of their KEGG reaction, so a group may be only a fragment of its pathway. Arrows are two-way because the pipeline did not curate directions.

1. R03898, EC 4.2.1.35
   H2O + citraconate(2-) <=> D-erythro-3-methylmalate(2-)  (intracellular)
   Genes: PCC7424_0849 or PCC7424_3629

2. (2R,3S)-3-methylmalate:NAD+ oxidoreductase, EC 1.1.1.85, 1.1.1.n5
   NADH(2-) + CO(2) + 2-oxobutanoate <=> D-erythro-3-methylmalate(2-) + NAD(+)  (intracellular)
   Genes: PCC7424_4657

3. L-leucine:NAD+ oxidoreductase (deaminating), EC 1.4.1.9
   H(+) + NADH(2-) + NH4(+) + 4-methyl-2-oxopentanoate <=> L-leucine zwitterion + H2O + NAD(+)  (intracellular)
   Genes: PCC7424_2278 or PCC7424_4800

4. L-Leucine:2-oxoglutarate aminotransferase, EC 2.6.1.42, 2.6.1.6, 2.6.1.67
   4-methyl-2-oxopentanoate + L-glutamate <=> L-leucine zwitterion + 2-oxoglutarate  (intracellular)
   Genes: PCC7424_4800 or PCC7424_2278 or MetaCyc_GJP7_4853_MONOMER

5. L-Valine:2-oxoglutarate aminotransferase, EC 2.6.1.42, 2.6.1.6
   3-methyl-2-oxobutanoate + L-glutamate <=> L-valine zwitterion + 2-oxoglutarate  (intracellular)
   Genes: PCC7424_4800 or PCC7424_2278 or MetaCyc_GJP7_4853_MONOMER

6. L-Isoleucine:2-oxoglutarate aminotransferase, EC 2.6.1.42, 2.6.1.67
   2-oxoglutarate + L-isoleucine zwitterion <=> (S)-3-methyl-2-oxovalerate + L-glutamate  (intracellular)
   Genes: PCC7424_4800 or PCC7424_2278 or MetaCyc_GJP7_4853_MONOMER

7. (R)-2,3-Dihydroxy-3-methylpentanoate hydro-lyase, EC 4.2.1.9
   H2O + (S)-3-methyl-2-oxovalerate <=> (2R,3R)-2,3-dihydroxy-3-methylpentanoate  (intracellular)
   Genes: PCC7424_2821 or MetaCyc_GJP7_2855_MONOMER

8. (R)-2,3-Dihydroxy-3-methylpentanoate:NADP+ oxidoreductase (isomerizing), EC 1.1.1.86
   H(+) + (R)-3-hydroxy-3-methyl-2-oxopentanoate + NADPH <=> (2R,3R)-2,3-dihydroxy-3-methylpentanoate + NADP(+)  (intracellular)
   Genes: PCC7424_2051

9. (R)-2,3-Dihydroxy-3-methylbutanoate:NADP+ oxidoreductase (isomerizing), EC 1.1.1.86
   H(+) + 3-hydroxy-3-methyl-2-oxobutanoate + NADPH <=> NADP(+) + 2,3-dihydroxy-3-methylbutanoate  (intracellular)
   Genes: PCC7424_2051

10. 2,3-Dihydroxy-3-methylbutanoate hydro-lyase, EC 4.2.1.9
   2,3-dihydroxy-3-methylbutanoate <=> H2O + 3-methyl-2-oxobutanoate  (intracellular)
   Genes: PCC7424_2821 or MetaCyc_GJP7_2855_MONOMER

11. acetyl-CoA:3-methyl-2-oxobutanoate C-acetyltransferase (thioester-hydrolysing, carboxymethyl-forming), EC 2.3.3.13, 4.1.3.12
   H2O + acetyl-CoA(4-) + 3-methyl-2-oxobutanoate <=> H(+) + CoA + (2S)-2-isopropylmalate(2-)  (intracellular)
   Genes: PCC7424_1126 or PCC7424_3413 or MetaCyc_GJP7_1136_MONOMER

12. 2-Isopropylmalate hydro-lyase, EC 4.2.1.33
   (2S)-2-isopropylmalate(2-) <=> 2-isopropylmaleate(2-) + H2O  (intracellular)
   Genes: PCC7424_0849 or PCC7424_3629 or MetaCyc_GJP7_855_MONOMER

13. 3-Isopropylmalate hydro-lyase, EC 4.2.1.33
   (2R,3S)-3-isopropylmalate(2-) <=> 2-isopropylmaleate(2-) + H2O  (intracellular)
   Genes: PCC7424_0849 or PCC7424_3629 or MetaCyc_GJP7_3674_MONOMER or MetaCyc_GJP7_855_MONOMER

14. L-Valine:NAD+ oxidoreductase(deaminating), EC 1.4.1.23, 1.4.1.9
   H(+) + NADH(2-) + NH4(+) + 3-methyl-2-oxobutanoate <=> L-valine zwitterion + H2O + NAD(+)  (intracellular)
   Genes: PCC7424_2278 or PCC7424_4800

15. 3-Isopropylmalate:NAD+ oxidoreductase, EC 1.1.1.85
   H(+) + NADH(2-) + (2S)-2-isopropyl-3-oxosuccinate(2-) <=> NAD(+) + (2R,3S)-3-isopropylmalate(2-)  (intracellular)
   Genes: PCC7424_4657 or MetaCyc_GJP7_4709_MONOMER

16. L-Isoleucine:NAD+ oxidoreductase(deaminating), EC 1.4.1.9
   H2O + L-isoleucine zwitterion + NAD(+) <=> H(+) + NADH(2-) + NH4(+) + (S)-3-methyl-2-oxovalerate  (intracellular)
   Genes: PCC7424_2278 or PCC7424_4800

17. L-threonine ammonia-lyase (2-oxobutanoate-forming), EC 4.3.1.19
   NH4(+) + 2-oxobutanoate <=> L-threonine zwitterion  (intracellular)
   Genes: PCC7424_0305 or MetaCyc_GJP7_306_MONOMER

18. L-Valine:pyruvate aminotransferase, EC 2.6.1.66
   3-methyl-2-oxobutanoate + L-alanine zwitterion <=> L-valine zwitterion + pyruvate  (intracellular)
   Genes: PCC7424_2278 or PCC7424_4800

19. pyruvate:2-oxobutanoate acetaldehydetransferase (decarboxylating), EC 2.2.1.6, 4.1.3.18
   H(+) + 2-oxobutanoate + pyruvate <=> (S)-2-hydroxy-2-ethyl-3-oxobutanoate + CO(2)  (intracellular)
   Genes: PCC7424_0688 or PCC7424_1457 or PCC7424_4988 or MetaCyc_GJP7_692_MONOMER or MetaCyc_GJP7_5043_MONOMER or MetaCyc_GJP7_1475_MONOMER

20. (S)-2-Aceto-2-hydroxybutanoate:NADP+ oxidoreductase (isomerizing), EC 1.1.1.86, 5.4.99.3
   (S)-2-hydroxy-2-ethyl-3-oxobutanoate <=> (R)-3-hydroxy-3-methyl-2-oxopentanoate  (intracellular)
   Genes: PCC7424_2051

21. pyruvate:pyruvate acetaldehydetransferase (decarboxylating), EC 2.2.1.6, 4.1.3.18
   H(+) + 2 pyruvate <=> CO(2) + 2-acetyllactate  (intracellular)
   Genes: PCC7424_0688 or PCC7424_1457 or PCC7424_4988 or MetaCyc_GJP7_692_MONOMER or MetaCyc_GJP7_5043_MONOMER or MetaCyc_GJP7_1475_MONOMER

22. 2-Acetolactate methylmutase, EC 1.1.1.86, 5.4.99.3
   3-hydroxy-3-methyl-2-oxobutanoate <=> 2-acetyllactate  (intracellular)
   Genes: PCC7424_2051

23. R01652, EC 1.1.1.85
   H(+) + (2S)-2-isopropyl-3-oxosuccinate(2-) <=> CO(2) + 4-methyl-2-oxopentanoate  (intracellular)
   Genes: PCC7424_4657

24. (R)-2-Methylmalate hydro-lyase, EC 4.2.1.35
   H2O + citraconate(2-) <=> D-citramalate(2-)  (intracellular)
   Genes: PCC7424_0849 or PCC7424_3629

Subsystem: Valine, leucine and isoleucine biosynthesis